A KEGG organism pathway
Organism: Pseudodesulfovibrio profundus (Prokaryotes > Bacteria > Thermodesulfobacteriota > Pseudodesulfovibrio)
Genes are placed on KEGG's reference pathway by orthology. The organism may not use every step.

[Genes]
* flgA (DPRO_0739): flagellar basal body P-ring formation protein FlgA [K02386]
* DPRO_3791: flagellar basal-body rod protein FlgB [K02387]
* flgC (DPRO_3790): flagellar basal-body rod protein FlgC [K02388]
* DPRO_1499: flagellar basal-body rod modification protein FlgD [K02389]
* flgF (DPRO_0741): flagellar basal-body rod protein FlgF [K02391]
* flgG (DPRO_0740): flagellar basal-body rod protein FlgG [K02392]
* flgH (DPRO_0738): flagellar L-ring protein FlgH [K02393]
* flgI (DPRO_0737): flagellar P-ring protein FlgI [K02394]
* DPRO_0736: peptidoglycan hydrolase FlgJ [K02395]
* flgK (DPRO_0734): flagellar hook-associated protein 1 [K02396]
* flgL (DPRO_0733): flagellar hook-associated protein 3 FlgL [K02397]
* flgM (DPRO_0729): negative regulator of flagellin synthesis FlgM [K02398]
* flhA (DPRO_0208): flagellar biosynthesis protein FlhA [K02400]
* flhB (DPRO_0209): flagellar biosynthesis protein FlhB [K02401]
* fliA (DPRO_0205): RNA polymerase sigma factor FliA [K02405]
* DPRO_0663: flagellin [K02406]
* flaB (DPRO_2453): flagellin [K02406]
* fliC (DPRO_4024): flagellin [K02406]
* fliD (DPRO_4023): flagellar hook-associated protein 2 [K02407]
* fliE (DPRO_3789): flagellar hook-basal body complex protein FliE [K02408]
* DPRO_3788: flagellar M-ring protein FliF [K02409]
* DPRO_3787: flagellar motor switch protein FliG [K02410]
* DPRO_3786: flagellar assembly protein FliH [K02411]
* fliI (DPRO_3785): flagellum-specific ATP synthase [K02412; EC 7.4.2.8]
* DPRO_2526: flagellar protein FliJ [K02413]
* DPRO_1498: flagellar hook-length control protein FliK [K02414]
* fliL (DPRO_0203): flagellar protein FliL [K02415]
* DPRO_1714: flagellar protein FliL [K02415]
* fliM (DPRO_0374): flagellar motor switch protein FliM [K02416]
* fliN (DPRO_1713): flagellar motor switch protein FliN [K02417]
* DPRO_1712: flagellar protein FliO/FliZ [K02418]
* fliP (DPRO_1711): flagellar biosynthesis protein FliP [K02419]
* fliQ (DPRO_1710): flagellar biosynthesis protein FliQ [K02420]
* fliR (DPRO_0210): flagellar biosynthesis protein FliR [K02421]
* fliS (DPRO_4022): flagellar secretion chaperone FliS [K02422]
* DPRO_0645: OmpA/MotB domain protein [K02557]
* rpoD (DPRO_0364): RNA polymerase primary sigma factor [K03086]
* rpoN (DPRO_0334): RNA polymerase sigma-54 factor [K03092]

Name of this pathway: Flagellar assembly - Pseudodesulfovibrio profundus
KEGG pathway pprf02040
Class: Cellular Processes > Cell motility
